MapMan bin: Lipid metabolism > phytosterol biosynthesis > phytosterol esterification > phospholipid:sterol acyltransferase
Species: Cucumis sativus L.
Database: MapMan bin assignment (PLAZA 5.0)
Identifier: 5.5.4.1
Parent bin: Lipid metabolism > phytosterol biosynthesis > phytosterol esterification

Genes assigned to this bin (1):
- CsaV3_3G028180
